# Inositol phosphate metabolism - Klebsiella terrigena
KEGG pathway rtg00562
Organism: Klebsiella terrigena (Prokaryotes > Bacteria > Enterobacteria > Klebsiella)
Projected from a reference pathway through KEGG orthologs, so not all of it need apply to this organism.
Class: Metabolism > Carbohydrate metabolism

Reactions:
- 1D-myo-Inositol 3-phosphate => myo-Inositol. 1D-myo-Inositol 3-phosphate + H2O <=> myo-Inositol + Orthophosphate (R01187, EC 3.1.3.25). Catalysed by myo-inositol-1(or 4)-monophosphatase: suhB_1 (NCTC13098_01736), suhB_2 (NCTC13098_04917), suhB_3 (NCTC13098_06823).
- Inositol 1-phosphate => myo-Inositol. Inositol 1-phosphate + H2O <=> myo-Inositol + Orthophosphate (R01185, EC 3.1.3.25). Catalysed by myo-inositol-1(or 4)-monophosphatase: suhB_1, suhB_2, suhB_3.
- myo-Inositol <=> 2,4,6/3,5-Pentahydroxycyclohexanone. myo-Inositol + NAD+ <=> 2,4,6/3,5-Pentahydroxycyclohexanone + NADH + H+ (R01183, EC 1.1.1.18). Catalysed by myo-inositol 2-dehydrogenase / D-chiro-inositol 1-dehydrogenase: iolG (NCTC13098_06577).
- 2,4,6/3,5-Pentahydroxycyclohexanone <=> 3D-3,5/4-Trihydroxycyclohexane-1,2-dione. 2,4,6/3,5-Pentahydroxycyclohexanone <=> 3D-3,5/4-Trihydroxycyclohexane-1,2-dione + H2O (R02782, EC 4.2.1.44). Catalysed by inosose dehydratase: iolE_2 (NCTC13098_06575).
- 5-Deoxy-D-glucuronate <=> 2-Deoxy-5-keto-D-gluconic acid (R08503, EC 5.3.1.30). Catalysed by 5-deoxy-glucuronate isomerase: iolB (NCTC13098_06586).
- 2-Deoxy-5-keto-D-gluconic acid => 2-Deoxy-5-keto-D-gluconic acid 6-phosphate. 2-Deoxy-5-keto-D-gluconic acid + ATP <=> 2-Deoxy-5-keto-D-gluconic acid 6-phosphate + ADP (R05661, EC 2.7.1.92). Catalysed by 5-dehydro-2-deoxygluconokinase: iolC_3 (NCTC13098_06583).
- 3-Oxopropanoate => Acetyl-CoA. 3-Oxopropanoate + CoA + NAD+ <=> Acetyl-CoA + CO2 + NADH + H+ (R00705, EC 1.2.1.18, 1.2.1.27). Catalysed by malonate-semialdehyde dehydrogenase (acetylating) / methylmalonate-semialdehyde dehydrogenase: iolA (NCTC13098_06587).
- 3-Oxopropanoate => Acetyl-CoA. 3-Oxopropanoate + CoA + NADP+ <=> Acetyl-CoA + CO2 + NADPH + H+ (R00706, EC 1.2.1.18). Catalysed by malonate-semialdehyde dehydrogenase (acetylating) / methylmalonate-semialdehyde dehydrogenase: iolA.
- Glycerone phosphate => D-Glyceraldehyde 3-phosphate. D-Glyceraldehyde 3-phosphate <=> Glycerone phosphate (R01015, EC 5.3.1.1). Catalysed by triosephosphate isomerase (TIM): tpiA_1 (NCTC13098_00105).
- myo-Inositol 4-phosphate => myo-Inositol. myo-Inositol 4-phosphate + H2O <=> myo-Inositol + Orthophosphate (R01186, EC 3.1.3.25). Catalysed by myo-inositol-1(or 4)-monophosphatase: suhB_1, suhB_2, suhB_3.
- Phytic acid => Inositol 1,2,3,5,6-pentakisphosphate. Phytic acid + H2O <=> Inositol 1,2,3,5,6-pentakisphosphate + Orthophosphate (R03372, EC 3.1.3.26). Catalysed by 4-phytase / acid phosphatase: agp_2 (NCTC13098_04907).
- 1D-chiro-Inositol <=> 1-Keto-D-chiro-inositol. 1D-chiro-Inositol + NAD+ <=> 1-Keto-D-chiro-inositol + NADH + H+ (R09951, EC 1.1.1.369). Catalysed by myo-inositol 2-dehydrogenase / D-chiro-inositol 1-dehydrogenase: iolG.
- 1-Keto-D-chiro-inositol <=> 2,4,6/3,5-Pentahydroxycyclohexanone (R09952, EC 5.3.99.11). Catalysed by 2-keto-myo-inositol isomerase: iolI (NCTC13098_06588).
